One subsystem of Gemmobacter-aquarius (paromita98/RECONSTRUCTION-OF-GENOME-SCALE-METABOLIC-MODEL), a genome-scale metabolic model of Paragemmobacter aquarius: 47 reactions.

- ATP + CoA + Butyrate => PPi + H+ + AMP + Butyryl-CoA in the cytosol. Butanoate:CoA ligase (AMP-forming) (EC 6.2.1.3), no gene assigned.
- ATP + CoA + fa1 => PPi + AMP + fa1coa in the cytosol. FACOAL140(ISO) (EC 6.2.1.3), no gene assigned.
- ATP + CoA + fa4 => PPi + AMP + fa4coa in the cytosol. FACOAL150(anteiso) (EC 6.2.1.3), no gene assigned.
- ATP + CoA + fa3 => PPi + AMP + fa3coa in the cytosol. FACOAL150(ISO) (EC 6.2.1.3), no gene assigned.
- ATP + CoA + fa6 => PPi + AMP + fa6coa in the cytosol. FACOAL160(ISO) (EC 6.2.1.3), no gene assigned.
- ATP + CoA + fa12 => PPi + AMP + fa12coa in the cytosol. FACOAL170(anteiso) (EC 6.2.1.3), no gene assigned.
- ATP + CoA + fa11 => PPi + AMP + fa11coa in the cytosol. FACOAL170(ISO) (EC 6.2.1.3), no gene assigned.
- ATP [cytosol] + CoA [cytosol] + H+ [extracellular space] + Decanoate [extracellular space] => PPi [cytosol] + 2 H+ [cytosol] + AMP [cytosol] + Decanoyl-CoA [cytosol]. fatty-acid-CoA ligase (decanoate transport via vectoral Co-A coupling) (EC 6.2.1.3), no gene assigned.
- H2O + Decanoyl-CoA => H+ + CoA + Decanoate in the cytosol. decanoyl-CoA hydrolase (EC 3.1.2.2), no gene assigned.
- ATP + CoA + Decanoate => PPi + H+ + AMP + Decanoyl-CoA in the cytosol. fatty-acid--CoA ligase (decanoate), peroxisomal (EC 6.2.1.3), no gene assigned.
- ATP [cytosol] + CoA [cytosol] + H+ [extracellular space] + ddca [extracellular space] => PPi [cytosol] + 2 H+ [cytosol] + AMP [cytosol] + Lauroyl-CoA [cytosol]. fatty-acid-CoA ligase (dodecanoate transport via vectoral Co-A coupling) (EC 6.2.1.3), no gene assigned.
- H2O + Lauroyl-CoA => H+ + CoA + ddca in the cytosol. lauroyl-CoA hydrolase (EC 3.1.2.2), no gene assigned.
- ATP + CoA + ddca => PPi + H+ + AMP + Lauroyl-CoA in the cytosol. acyl-coenzyme A ligase (EC 6.2.1.3), no gene assigned.
- ATP [cytosol] + CoA [cytosol] + H+ [extracellular space] + Myristic acid [extracellular space] => PPi [cytosol] + 2 H+ [cytosol] + AMP [cytosol] + Myristoyl-CoA [cytosol]. fatty-acid-CoA ligase (tetradecanoate transport via vectoral Co-A coupling) (EC 6.2.1.3), no gene assigned.
- H2O + Myristoyl-CoA => H+ + CoA + Myristic acid in the cytosol. myristoyl-CoA hydrolase (EC 3.1.2.2), no gene assigned.
- ATP + CoA + Myristic acid => PPi + H+ + AMP + Myristoyl-CoA in the cytosol. acyl-coenzyme A ligase (EC 6.2.1.3), no gene assigned.
- ATP [cytosol] + CoA [cytosol] + H+ [extracellular space] + tetradecenoate [extracellular space] => PPi [cytosol] + H+ [cytosol] + AMP [cytosol] + Tetradecenoyl-CoA [cytosol]. fatty-acid-CoA ligase (tetradecenoate transport via vectoral Co-A coupling) (EC 6.2.1.3), no gene assigned.
- ATP [cytosol] + CoA [cytosol] + H+ [extracellular space] + Palmitate [extracellular space] => PPi [cytosol] + 2 H+ [cytosol] + AMP [cytosol] + Palmitoyl-CoA [cytosol]. fatty-acid-CoA ligase (hexadecanoate transport via vectoral Co-A coupling) (EC 6.2.1.3), no gene assigned.
- H2O + Palmitoyl-CoA => H+ + CoA + Palmitate in the cytosol. Palmitoyl-CoA hydrolase (EC 3.1.2.2), no gene assigned.
- ATP + CoA + Palmitate => PPi + H+ + AMP + Palmitoyl-CoA in the cytosol. Palmitate:CoA ligase (AMP-forming) (EC 6.2.1.3), no gene assigned.
- ATP [cytosol] + CoA [cytosol] + H+ [extracellular space] + hexadecenoate [extracellular space] => PPi [cytosol] + H+ [cytosol] + AMP [cytosol] + Hexadecenoyl-CoA [cytosol]. fatty-acid-CoA ligase (hexadecenoate transport via vectoral Co-A coupling) (EC 6.2.1.3), no gene assigned.
- ATP [cytosol] + CoA [cytosol] + H+ [extracellular space] + ocdca [extracellular space] => PPi [cytosol] + 2 H+ [cytosol] + AMP [cytosol] + strcoa [cytosol]. fatty-acid-CoA ligase (octadecanoate transport via vectoral Co-A coupling) (EC 6.2.1.3), no gene assigned.
- H2O + strcoa => H+ + CoA + ocdca in the cytosol. Stearoyl-CoA hydrolase (EC 3.1.2.2), no gene assigned.
- ATP + CoA + ocdca => PPi + H+ + AMP + strcoa in the cytosol. acyl-coenzyme A ligase (EC 6.2.1.3), no gene assigned.
- ATP [cytosol] + CoA [cytosol] + H+ [extracellular space] + octadecenoate [extracellular space] => PPi [cytosol] + H+ [cytosol] + AMP [cytosol] + Octadecenoyl-CoA [cytosol]. fatty-acid-CoA ligase (octadecenoate transport via vectoral Co-A coupling) (EC 6.2.1.3), no gene assigned.
- ATP [cytosol] + CoA [cytosol] + H+ [extracellular space] + Hexanoate [extracellular space] => PPi [cytosol] + 2 H+ [cytosol] + AMP [cytosol] + Hexanoyl-CoA [cytosol]. fatty-acid-CoA ligase (hexanoate transport via vectoral Co-A coupling) (EC 6.2.1.3), no gene assigned.
- ATP [cytosol] + CoA [cytosol] + H+ [extracellular space] + octanoate [extracellular space] => PPi [cytosol] + 2 H+ [cytosol] + AMP [cytosol] + Octanoyl-CoA [cytosol]. fatty-acid-CoA ligase (octanoate transport via vectoral Co-A coupling) (EC 6.2.1.3), no gene assigned.
- ATP + CoA + octanoate => PPi + H+ + AMP + Octanoyl-CoA in the cytosol. octanoyl-CoA ligase (EC 6.2.1.3), no gene assigned.
- ATP + CoA + octadecynoate => PPi + AMP + Octadecynoyl-CoA in the cytosol. fatty-acid--CoA ligase (octadecynoate) (EC 6.2.1.3), no gene assigned.
- ATP + CoA + Fatty acid (Iso-C16:1) <=> PPi + H+ + AMP + Iso-C16:1 CoA in the cytosol. fatty-acid--CoA ligase (Iso-C16:1) (EC 6.2.1.3), no gene assigned.
- ATP + CoA + Fatty acid (Anteiso-C17:1) <=> PPi + H+ + AMP + Anteiso-C17:1 CoA in the cytosol. fatty-acid--CoA ligase (anteiso-C17:1) (EC 6.2.1.3), no gene assigned.
- ATP + CoA + Fatty acid (Iso-C17:1) <=> PPi + H+ + AMP + Iso-C17:1 CoA in the cytosol. fatty-acid--CoA ligase (Iso-C17:1) (EC 6.2.1.3), no gene assigned.
- ATP + CoA + fa1 => PPi + AMP + Iso-C14:0 CoA in the cytosol. fatty-acid--CoA ligase (Iso-C14:0) (EC 6.2.1.3), no gene assigned.
- ATP + CoA + fa4 => PPi + AMP + Anteiso-C15:0 CoA in the cytosol. fatty-acid--CoA ligase (anteiso-C15:0) (EC 6.2.1.3), no gene assigned.
- ATP + CoA + fa3 => PPi + AMP + Iso-C15:0 CoA in the cytosol. fatty-acid--CoA ligase (Iso-C15:0) (EC 6.2.1.3), no gene assigned.
- ATP + CoA + fa6 => PPi + AMP + Iso-C16:0 CoA in the cytosol. fatty-acid--CoA ligase (Iso-C16:0) (EC 6.2.1.3), no gene assigned.
- ATP + CoA + fa11 => PPi + AMP + Iso-C17:0 CoA in the cytosol. fatty-acid--CoA ligase (Iso-C17:0) (EC 6.2.1.3), no gene assigned.
- H2O + Icosanoyl-CoA => 2 H+ + CoA + Arachidic acid in the cytosol. Icosanoyl-CoA hydrolase (EC 3.1.2.2), no gene assigned.
- H2O + Oleoyl-CoA => H+ + CoA + Oleate in the cytosol. Oleoyl-CoA hydrolase (EC 3.1.2.2), no gene assigned.
- ATP + CoA + Oleate => PPi + H+ + AMP + cis-octadec-9-enoyl-coa in the cytosol. acyl coa transferase (c18:1(c9)) (EC 6.2.1.3), no gene assigned.
- H2O + Linoleoyl-CoA => 2 H+ + CoA + Linoleate in the cytosol. Linoleoyl-CoA hydrolase (EC 3.1.2.2), no gene assigned.
- H2O + alpha-Linolenoyl-CoA => 2 H+ + CoA + Linolenate in the cytosol. rxn11713 (EC 3.1.2.2), no gene assigned.
- H2O + (5Z,8Z,11Z,14Z,17Z)-Icosapentaenoyl-CoA => 2 H+ + CoA + Eicosapentaenoic acid in the cytosol. rxn11714 (EC 3.1.2.2), no gene assigned.
- H2O + (4Z,7Z,10Z,13Z,16Z,19Z)-Docosahexaenoyl-CoA => 2 H+ + CoA + Docosahexaenoic acid in the cytosol. rxn11715 (EC 3.1.2.2), no gene assigned.
- H2O + gamma-Linolenoyl-CoA => 2 H+ + CoA + Gamolenic acid in the cytosol. rxn11716 (EC 3.1.2.2), no gene assigned.
- H2O + 8,11,14-Icosatrienoyl-CoA => 2 H+ + CoA + 8,11,14-Icosatrienoate in the cytosol. rxn11717 (EC 3.1.2.2), no gene assigned.
- H2O + Arachidonyl-CoA => 2 H+ + CoA + Arachidonate in the cytosol. rxn11718 (EC 3.1.2.2), no gene assigned.

Subsystem: cutin biosynthesis